MapMan bin: Nutrient uptake > nitrogen assimilation > nitrate uptake system > nitrate transporter (NRT2)
Species: Aegilops tauschii
Database: MapMan bin assignment (PLAZA 5.0)
Identifier: 25.1.2.5
Parent bin: Nutrient uptake > nitrogen assimilation > nitrate uptake system

Genes assigned to this bin (18):
AET1Gv20074500, AET2Gv20140500, AET3Gv20619500, AET6Gv20072300, AET6Gv20072400, AET6Gv20072500, AET6Gv20072600, AET6Gv20072700, AET6Gv20072800, AET6Gv20075500, AET6Gv20076500, AET6Gv20076700, AET6Gv20076800, AET6Gv20077000, AET6Gv20077100, AET6Gv20077200, AET7Gv21036700, AET7Gv21098800
